MapMan bin: Photosynthesis > photophosphorylation > photosystem II > assembly > HCF244-OHP assembly factor complex > scaffold component HCF244
Species: Eragrostis curvula
Database: MapMan bin assignment (PLAZA 5.0)
Identifier: 1.1.1.3.7.1
Parent bin: Photosynthesis > photophosphorylation > photosystem II > assembly > HCF244-OHP assembly factor complex

Genes assigned to this bin (1):
- EJB05_47700
